Organism: Homo sapiens
Category: Metabolite Pathway / Drug Action

Description:
Caffeine is a stimulant present in tea, coffee, cola beverages, analgesic drugs, and agents used to increase alertness. The cardiovascular effects are extensive and can help with headaches, migraines, or other types of pain in certain circumstances. Caffeine is mainly studied using coffee which has other chemicals present in it. This means that much of the research is not well understood, and there is much conflicting data on caffeine. Caffeine antagonizes adenosine A1 receptors in sympathetic nerves that innervate the heart muscles. Adenosine A1 receptors inhibit the release of catecholamines like norepinephrine from neurons that innervate the heart muscles. The antagonism of adenosine A1 receptors allows more norepinephrine to be released into the synapse where it causes contractions of the heart muscles through the norepinephrine subpathway. This leads to increased heartrate.

Reactions among these elements:
1. Dopamine + Ascorbic acid + Oxygen => Norepinephrine + Dehydroascorbic acid + Water; enzyme: Dopamine beta-hydroxylase (DBH)

Proteins:
Tropomyosin alpha-1 chain (TPM1, P09493); Tropomyosin beta chain (TPM2, P07951); Beta-1 adrenergic receptor (ADRB1, P08588); Adenosine receptor A1 (ADORA1, P30542); Guanine nucleotide-binding protein G(I)/G(S)/G(T) subunit beta-1 (GNB1, P62873); Ryanodine receptor 2 (RYR2, Q92736); cAMP-dependent protein kinase type I-alpha regulatory subunit (PRKAR1A, P10644); Sodium/calcium exchanger 1 (SLC8A1, P32418); Voltage-dependent P/Q-type calcium channel subunit alpha-1A (CACNA1A, O00555); Voltage-dependent L-type calcium channel subunit beta-1 (CACNB1, Q02641); Voltage-dependent calcium channel subunit alpha-2/delta-2 (CACNA2D2, Q9NY47); Synaptic vesicular amine transporter (SLC18A2, Q05940); Dopamine beta-hydroxylase (DBH, P09172); Sarcoplasmic/endoplasmic reticulum calcium ATPase 2 (ATP2A2, P16615); Guanine nucleotide-binding protein G(i) subunit alpha-1 (GNAI1, P63096); cAMP-dependent protein kinase catalytic subunit alpha (PRKACA, P17612)

Compounds and other labels in the diagram:
Adenosine; Adenosine diphosphate; Adenosine triphosphate; Ascorbic acid; Caffeine; Calcium; Copper; Dehydroascorbic acid; Dopamine; Inhibition; Norepinephrine; Oxygen; Phosphate; Pyrroloquinoline quinone; Sodium; Troponin; Water

References:
PMID 19219847, PMID 12970111, PMID 24477263, PMID 29126136, PMID 10441323, PMID 10441324, PMID 2844796, PMID 1374913, PMID 11241183, PMID 14702039, PMID 15046072, PMID 8809036, PMID 11159936, PMID 12891677, PMID 15048902

Pathway: Caffeine Cardiac Contraction Action Pathway (SMP0126520, PW128119)